# One carbon pool by folate - Salinivirga cyanobacteriivorans
KEGG pathway blq00670
Organism: Salinivirga cyanobacteriivorans (Prokaryotes > Bacteria > Bacteroidota > Salinivirga)
Projected from a reference pathway through KEGG orthologs, so not all of it need apply to this organism.
Class: Metabolism > Metabolism of cofactors and vitamins

C1-unit interconversion, prokaryotes (module M00140, complete in this genome):
1. Tetrahydrofolate <=> 5,10-Methylenetetrahydrofolate. 5,10-Methylenetetrahydrofolate + Glycine + H2O <=> Tetrahydrofolate + L-Serine (R00945, EC 2.1.2.1). Catalysed by glycine hydroxymethyltransferase: glyA (L21SP5_03491).
2. 5,10-Methylenetetrahydrofolate <=> 5,10-Methenyltetrahydrofolate. 5,10-Methylenetetrahydrofolate + NADP+ <=> 5,10-Methenyltetrahydrofolate + NADPH (R01220, EC 1.5.1.5). Catalysed by methylenetetrahydrofolate dehydrogenase (NADP+) / methenyltetrahydrofolate cyclohydrolase: folD (L21SP5_01154).
3. 5,10-Methenyltetrahydrofolate <=> 10-Formyltetrahydrofolate. 5,10-Methenyltetrahydrofolate + H2O <=> 10-Formyltetrahydrofolate + H+ (R01655, EC 3.5.4.9). Catalysed by methylenetetrahydrofolate dehydrogenase (NADP+) / methenyltetrahydrofolate cyclohydrolase: folD.
4. 10-Formyltetrahydrofolate <=> Tetrahydrofolate. Tetrahydrofolate + Formate + ATP <=> ADP + Orthophosphate + 10-Formyltetrahydrofolate (R00943, EC 6.3.4.3). Catalysed by formate--tetrahydrofolate ligase: fhs (L21SP5_03345).

Further reactions:
5-Methyltetrahydrofolate <=> Tetrahydrofolate. 5-Methyltetrahydrofolate + L-Homocysteine <=> Tetrahydrofolate + L-Methionine (R00946, EC 2.1.1.13). Catalysed by 5-methyltetrahydrofolate--homocysteine methyltransferase: metH (L21SP5_01560).
Tetrahydrofolate <=> 5,10-Methylenetetrahydrofolate. [Protein]-S8-aminomethyldihydrolipoyllysine + Tetrahydrofolate <=> Dihydrolipoylprotein + 5,10-Methylenetetrahydrofolate + Ammonia (R04125, EC 2.1.2.10). Catalysed by glycine cleavage system T protein (aminomethyltransferase): gcvT (L21SP5_03536).
5,10-Methylenetetrahydrofolate <=> Dihydrofolate. dUMP + 5,10-Methylenetetrahydrofolate <=> Dihydrofolate + dTMP (R02101, EC 2.1.1.45). Catalysed by thymidylate synthase: thyA (L21SP5_02217).
Dihydrofolate <=> Tetrahydrofolate. Tetrahydrofolate + NAD+ <=> Dihydrofolate + NADH + H+ (R00936, EC 1.5.1.3). Catalysed by dihydrofolate reductase: dfrA_2 (L21SP5_03812), dfrA_1 (L21SP5_02216).
Dihydrofolate <=> Tetrahydrofolate. Tetrahydrofolate + NADP+ <=> Dihydrofolate + NADPH + H+ (R00939, EC 1.5.1.3). Catalysed by dihydrofolate reductase: dfrA_2, dfrA_1.
5,10-Methylenetetrahydrofolate => 5-Methyltetrahydrofolate. 5-Methyltetrahydrofolate + NAD+ <=> 5,10-Methylenetetrahydrofolate + NADH + H+ (R07168, EC 1.5.1.54). Catalysed by methylenetetrahydrofolate reductase (NADH): metF (L21SP5_03805).
5,10-Methenyltetrahydrofolate => Folinic acid. Folinic acid <=> 5,10-Methenyltetrahydrofolate + H2O (R02300, EC 2.1.2.10). Catalysed by glycine cleavage system T protein (aminomethyltransferase): gcvT.
Folinic acid => 5,10-Methenyltetrahydrofolate. ATP + Folinic acid + H+ <=> ADP + Orthophosphate + 5,10-Methenyltetrahydrofolate (R02301, EC 6.3.3.2). Catalysed by 5-formyltetrahydrofolate cyclo-ligase: L21SP5_02321.
5,10-Methenyltetrahydrofolate <=> 5-Formiminotetrahydrofolate. 5-Formiminotetrahydrofolate + H+ <=> 5,10-Methenyltetrahydrofolate + Ammonia (R02302, EC 4.3.1.4). Catalysed by glutamate formiminotransferase / formiminotetrahydrofolate cyclodeaminase: fchA (L21SP5_03905).
5-Formiminotetrahydrofolate <=> Tetrahydrofolate. 5-Formiminotetrahydrofolate + L-Glutamate <=> Tetrahydrofolate + N-Formimino-L-glutamate (R02287, EC 2.1.2.5). Catalysed by glutamate formiminotransferase / formiminotetrahydrofolate cyclodeaminase: fchA.
5,10-Methenyltetrahydrofolate => Tetrahydrofolate. 5'-Phosphoribosylglycinamide + 5,10-Methenyltetrahydrofolate + H2O <=> 5'-Phosphoribosyl-N-formylglycinamide + Tetrahydrofolate (R04326, EC 2.1.2.2). Catalysed by phosphoribosylglycinamide formyltransferase 1: purN (L21SP5_02226).
Folinic acid => Tetrahydrofolate. Folinic acid + L-Glutamate <=> Tetrahydrofolate + N-Formyl-L-glutamate (R03189, EC 2.1.2.5). Catalysed by glutamate formiminotransferase / formiminotetrahydrofolate cyclodeaminase: fchA.
10-Formyltetrahydrofolate => Tetrahydrofolate. L-Methionyl-tRNA + 10-Formyltetrahydrofolate <=> Tetrahydrofolate + N-Formylmethionyl-tRNA (R03940, EC 2.1.2.9). Catalysed by methionyl-tRNA formyltransferase: arnA (L21SP5_02151), fmt_1 (L21SP5_00437), fmt_2 (L21SP5_01969).
10-Formyltetrahydrofolate <=> Tetrahydrofolate. 10-Formyltetrahydrofolate + 5'-Phosphoribosylglycinamide <=> Tetrahydrofolate + 5'-Phosphoribosyl-N-formylglycinamide (R04325, EC 2.1.2.2). Catalysed by phosphoribosylglycinamide formyltransferase 1: purN.
10-Formyltetrahydrofolate <=> Tetrahydrofolate. 10-Formyltetrahydrofolate + 1-(5'-Phosphoribosyl)-5-amino-4-imidazolecarboxamide <=> Tetrahydrofolate + 1-(5'-Phosphoribosyl)-5-formamido-4-imidazolecarboxamide (R04560, EC 2.1.2.3). Catalysed by phosphoribosylaminoimidazolecarboxamide formyltransferase / IMP cyclohydrolase: purH (L21SP5_02653).
Folate => Tetrahydrofolate. Tetrahydrofolate + 2 NAD+ <=> Folate + 2 NADH + 2 H+ (R00937, EC 1.5.1.3). Catalysed by dihydrofolate reductase: dfrA_2, dfrA_1.
Folate => Tetrahydrofolate. Tetrahydrofolate + 2 NADP+ <=> Folate + 2 NADPH + 2 H+ (R00940, EC 1.5.1.3). Catalysed by dihydrofolate reductase: dfrA_2, dfrA_1.
Folate <=> Dihydrofolate. Dihydrofolate + NAD+ <=> Folate + NADH + H+ (R02235, EC 1.5.1.3). Catalysed by dihydrofolate reductase: dfrA_2, dfrA_1.
Folate <=> Dihydrofolate. Dihydrofolate + NADP+ <=> Folate + NADPH + H+ (R02236, EC 1.5.1.3). Catalysed by dihydrofolate reductase: dfrA_2, dfrA_1.

Modules complete in this genome:
Tetrahydrofolate biosynthesis, GTP => THF (M00126)
Methionine degradation (M00035)
C1-unit interconversion, prokaryotes (M00140)
Glycine cleavage system (M00621)
